Organism: Ceratobasidium theobromae. Proteins placed by automatic annotation (unreviewed entries).

Sub-pathway: sirohydrochlorin from precorrin-2
Step 1 of 1: precorrin-2 dehydrogenase (EC 1.3.1.76). Genes: CTheo_398 (A0A5N5QYH7)
  precorrin-2 + NAD(+) = sirohydrochlorin + NADH + 2 H(+) [RHEA:15613]

Pathway: siroheme biosynthesis (porphyrin-containing compound metabolism) in Ceratobasidium theobromae.
